Viral life cycle - HIV-1 - Klebsiella oxytoca KONIH1
KEGG pathway kok03250
Organism: Klebsiella oxytoca KONIH1 (Prokaryotes > Bacteria > Enterobacteria > Klebsiella)
The steps and any description are KEGG's general ones. This genome's genes are matched to them by orthology.
Class: Genetic Information Processing > Information processing in viruses

Genes
KONIH1_27065: peptidylprolyl isomerase [K03767; EC 5.2.1.8]
